Pathway: Glyoxylate and dicarboxylate metabolism - Burkholderiales bacterium YL45
KEGG pathway bbay00630
Organism: Burkholderiales bacterium YL45 (Prokaryotes > Bacteria > Betaproteobacteria > unclassified Burkholderiales)
The steps and any description are KEGG's general ones. This genome's genes are matched to them by orthology.
Class: Metabolism > Carbohydrate metabolism

Reactions:
- 2-Phosphoglycolate => Glycolate. 2-Phosphoglycolate + H2O <=> Glycolate + Orthophosphate (R01334, EC 3.1.3.18). Catalysed by phosphoglycolate phosphatase: A4V04_02800, A4V04_04455, A4V04_08390.
- Glyoxylate + L-Glutamate => 2-Oxoglutarate + Glycine. Glycine + 2-Oxoglutarate <=> Glyoxylate + L-Glutamate (R00372, EC 2.6.1.-). Catalysed by 2-aminoadipate transaminase: A4V04_03125.
- Glyoxylate => Glycine. L-Alanine + Glyoxylate <=> Pyruvate + Glycine (R00369, EC 2.6.1.-). Catalysed by 2-aminoadipate transaminase: A4V04_03125.
- Glycine => L-Serine. 5,10-Methylenetetrahydrofolate + Glycine + H2O <=> Tetrahydrofolate + L-Serine (R00945, EC 2.1.2.1). Catalysed by glycine hydroxymethyltransferase: glyA (A4V04_12225).
- Glycine => Ammonia. Glycine + Tetrahydrofolate + NAD+ <=> 5,10-Methylenetetrahydrofolate + Ammonia + CO2 + NADH + H+ (R01221, EC 1.4.1.27). Catalysed by dihydrolipoyl dehydrogenase: A4V04_02980.
- (S)-Malate <=> Oxaloacetate. (S)-Malate + NAD+ <=> Oxaloacetate + NADH + H+ (R00342, EC 1.1.1.37). Catalysed by malate dehydrogenase: A4V04_02935.
- Formate <=> CO2. Formate + NAD+ <=> H+ + CO2 + NADH (R00519, EC 1.17.1.9). Catalysed by formate dehydrogenase major subunit: A4V04_04430, A4V04_12070; formate dehydrogenase iron-sulfur subunit: A4V04_04435, A4V04_12075; formate dehydrogenase subunit gamma: A4V04_04440, A4V04_09045.
- L-Glutamate => L-Glutamine. ATP + L-Glutamate + Ammonia <=> ADP + Orthophosphate + L-Glutamine (R00253, EC 6.3.1.2). Catalysed by glutamine synthetase: A4V04_05650.
- D-Glycerate => 2-Phospho-D-glycerate. D-Glycerate + ATP <=> 2-Phospho-D-glycerate + ADP (R08572, EC 2.7.1.165). Catalysed by glycerate 2-kinase: A4V04_08820.
- N-Formylderivatives => Formate. L-Formylkynurenine + H2O <=> Formate + L-Kynurenine (R01959, EC 3.5.1.9). Catalysed by arylformamidase: A4V04_01020.
